Organism: Malus domestica
Source: MapMan bin assignment (PLAZA 5.0)

Genes assigned to this bin (5):
MD01G1038700, MD15G1313100, MD15G1141900, MD02G1000900, MD11G1202900

MapMan bin: Vesicle trafficking > post-Golgi trafficking > vesicle tethering > RAB-GTPase membrane association > RAB-GTPase GDP-dissociation inhibitor (RAB-GDI)
Identifier: 22.3.4.4.2
Parent bin: Vesicle trafficking > post-Golgi trafficking > vesicle tethering > RAB-GTPase membrane association
